# secondary metabolism > isoprenoids > carotenoids > phytoene synthase

Organism: Eucalyptus grandis
Source: MapMan bin assignment (MapMan 3, Phytozome 201)

Genes assigned to this bin (3):
- LOC104442309 (phytoene synthase 2, chloroplastic)
- LOC104449767 (phytoene synthase 2, chloroplastic)
- LOC104449768 (phytoene synthase 2, chloroplastic)

Identifier: 16.1.4.1
Parent bin: secondary metabolism > isoprenoids > carotenoids
